Tryptophan metabolism - Corvus brachyrhynchos (American crow)
KEGG pathway cbrc00380
Organism: Corvus brachyrhynchos (American crow) (Eukaryotes > Animals > Birds > Passeriformes)
Derived from the reference map by orthology, which does not show that the pathway is active here.
Class: Metabolism > Amino acid metabolism

[Tryptophan metabolism, tryptophan => kynurenine => 2-aminomuconate (module M00038, complete in this genome)]
(1) L-Tryptophan => L-Formylkynurenine. L-Tryptophan + Oxygen <=> L-Formylkynurenine (R00678, EC 1.13.11.11, 1.13.11.52). Catalysed by tryptophan 2,3-dioxygenase: TDO2 (103617373); indoleamine 2,3-dioxygenase: IDO2 (103614695).
(2) L-Formylkynurenine => L-Kynurenine. L-Formylkynurenine + H2O <=> Formate + L-Kynurenine (R01959, EC 3.5.1.9). Catalysed by arylformamidase: AFMID (103613201).
(3) L-Kynurenine => 3-Hydroxy-L-kynurenine. L-Kynurenine + Oxygen + NADPH + H+ <=> 3-Hydroxy-L-kynurenine + NADP+ + H2O (R01960, EC 1.14.13.9). Catalysed by kynurenine 3-monooxygenase: KMO (103621386).
(4) 3-Hydroxy-L-kynurenine => 3-Hydroxyanthranilate. 3-Hydroxy-L-kynurenine + H2O <=> 3-Hydroxyanthranilate + L-Alanine (R02668, EC 3.7.1.3). Catalysed by kynureninase: KYNU (103619648).
(5) 3-Hydroxyanthranilate => 2-Amino-3-carboxymuconate semialdehyde. 3-Hydroxyanthranilate + Oxygen <=> 2-Amino-3-carboxymuconate semialdehyde (R02665, EC 1.13.11.6). Catalysed by 3-hydroxyanthranilate 3,4-dioxygenase: HAAO (103622716).
(6) 2-Amino-3-carboxymuconate semialdehyde => 2-Aminomuconate semialdehyde. 2-Amino-3-carboxymuconate semialdehyde <=> 2-Aminomuconate semialdehyde + CO2 (R04323, EC 4.1.1.45). Catalysed by aminocarboxymuconate-semialdehyde decarboxylase: ACMSD (103619658).
(7) 2-Aminomuconate semialdehyde => 2-Aminomuconate. 2-Aminomuconate semialdehyde + NAD+ + H2O <=> 2-Aminomuconate + H+ + NADH (R03889, EC 1.2.1.32). Catalysed by aminomuconate-semialdehyde dehydrogenase: ALDH8A1 (103619329).

[Melatonin biosynthesis, animals, tryptophan => serotonin => melatonin (module M00037, complete in this genome)]
(1) L-Tryptophan => 5-Hydroxy-L-tryptophan. Tetrahydrobiopterin + L-Tryptophan + Oxygen <=> 5-Hydroxy-L-tryptophan + Dihydrobiopterin + H2O (R01814, EC 1.14.16.4). Catalysed by tryptophan 5-monooxygenase: TPH2 (103614898), TPH1 (103624915).
(2) 5-Hydroxy-L-tryptophan => Serotonin. 5-Hydroxy-L-tryptophan <=> Serotonin + CO2 (R02701, EC 4.1.1.28). Catalysed by aromatic-L-amino-acid/L-tryptophan decarboxylase: DDC (103618776).
(3) Serotonin => N-Acetylserotonin. Acetyl-CoA + Serotonin <=> CoA + N-Acetylserotonin (R02911, EC 2.3.1.87). Catalysed by arylalkylamine N-acetyltransferase: AANAT (103621763).
(4) N-Acetylserotonin => Melatonin. S-Adenosyl-L-methionine + N-Acetylserotonin <=> S-Adenosyl-L-homocysteine + Melatonin (R03130, EC 2.1.1.4). Catalysed by acetylserotonin O-methyltransferase: ASMT (103611766).

[Further reactions]
- L-Tryptophan => Tryptamine. L-Tryptophan <=> Tryptamine + CO2 (R00685, EC 4.1.1.105, 4.1.1.28). Catalysed by aromatic-L-amino-acid/L-tryptophan decarboxylase: DDC.
- 3-Hydroxyanthranilate => Cinnavalininate. 2 3-Hydroxyanthranilate + 4 Oxygen <=> Cinnavalininate + 2 Superoxide + 2 Hydrogen peroxide + 2 H+ (R02670, EC 1.11.1.6). Catalysed by catalase: CAT (103614732).
- Indole-3-acetaldehyde => Indole-3-acetate. Indole-3-acetaldehyde + NAD+ + H2O <=> Indole-3-acetate + NADH + H+ (R02678, EC 1.2.1.3). Catalysed by aldehyde dehydrogenase (NAD+): 103613337, 103613414, ALDH2 (103615936); aldehyde dehydrogenase family 9 member A1: ALDH9A1 (103612514); aldehyde dehydrogenase family 7 member A1: ALDH7A1 (103611637).
- L-Tryptophan => Indolepyruvate. L-Tryptophan + H2O + Oxygen <=> Indolepyruvate + Ammonia + Hydrogen peroxide (R00677, EC 1.4.3.2). Catalysed by L-amino-acid oxidase: IL4I1 (103614653).
- L-Formylkynurenine => Formylanthranilate. L-Formylkynurenine + H2O <=> Formylanthranilate + L-Alanine (R03936, EC 3.7.1.3). Catalysed by kynureninase: KYNU.
- Formylanthranilate => Anthranilate. Formylanthranilate + H2O <=> Formate + Anthranilate (R00988, EC 3.5.1.9). Catalysed by arylformamidase: AFMID.
- L-Kynurenine => Anthranilate. L-Kynurenine + H2O <=> Anthranilate + L-Alanine (R00987, EC 3.7.1.3). Catalysed by kynureninase: KYNU.
- L-Kynurenine => 4-(2-Aminophenyl)-2,4-dioxobutanoate. L-Kynurenine + 2-Oxoglutarate <=> 4-(2-Aminophenyl)-2,4-dioxobutanoate + L-Glutamate (R01956, EC 2.6.1.7). Catalysed by kynurenine---oxoglutarate transaminase / cysteine-S-conjugate beta-lyase / glutamine---phenylpyruvate transaminase: KYAT3 (103612609), KYAT1 (103623176); kynurenine/2-aminoadipate aminotransferase: AADAT (103619993).
- 3-Hydroxy-L-kynurenine => 4-(2-Amino-3-hydroxyphenyl)-2,4-dioxobutanoate. 3-Hydroxy-L-kynurenine + 2-Oxoglutarate <=> 4-(2-Amino-3-hydroxyphenyl)-2,4-dioxobutanoate + L-Glutamate (R04171, EC 2.6.1.7). Catalysed by kynurenine---oxoglutarate transaminase / cysteine-S-conjugate beta-lyase / glutamine---phenylpyruvate transaminase: KYAT3, KYAT1; kynurenine/2-aminoadipate aminotransferase: AADAT.
- 3-Hydroxykynurenamine => 4,8-Dihydroxyquinoline. 3-Hydroxykynurenamine + Oxygen <=> 4,8-Dihydroxyquinoline + Ammonia + Hydrogen peroxide (R04907, EC 1.4.3.4). Catalysed by monoamine oxidase: 103615014, 103615015.
- 2-Oxoadipate => Glutaryl-CoA. 2-Oxoadipate + CoA + NAD+ <=> Glutaryl-CoA + CO2 + NADH + H+ (R01933, EC 1.2.1.-). Catalysed by dihydrolipoyl dehydrogenase: DLD (103623470); 2-oxoglutarate dehydrogenase E2 component (dihydrolipoamide succinyltransferase): DLST (103620872); 2-oxoadipate dehydrogenase E1 component: DHTKD1 (103619833).
- Crotonoyl-CoA => (S)-3-Hydroxybutanoyl-CoA. (S)-3-Hydroxybutanoyl-CoA <=> Crotonoyl-CoA + H2O (R03026, EC 4.2.1.17). Catalysed by enoyl-CoA hydratase: ECHS1 (103615266); enoyl-CoA hydratase / 3-hydroxyacyl-CoA dehydrogenase / 3,2-trans-enoyl-CoA isomerase: EHHADH (103612410); enoyl-CoA hydratase / long-chain 3-hydroxyacyl-CoA dehydrogenase: HADHA (103623553).
- (S)-3-Hydroxybutanoyl-CoA => Acetoacetyl-CoA. (S)-3-Hydroxybutanoyl-CoA + NAD+ <=> Acetoacetyl-CoA + NADH + H+ (R01975, EC 1.1.1.35). Catalysed by 3-hydroxyacyl-CoA dehydrogenase: HADH (103617391); enoyl-CoA hydratase / 3-hydroxyacyl-CoA dehydrogenase / 3,2-trans-enoyl-CoA isomerase: EHHADH.
- Acetoacetyl-CoA => Acetyl-CoA. 2 Acetyl-CoA <=> CoA + Acetoacetyl-CoA (R00238, EC 2.3.1.9). Catalysed by acetyl-CoA C-acetyltransferase: ACAT1 (103612482), ACAT2 (103619442).
- 5-Hydroxy-L-tryptophan => 5-Hydroxy-N-formylkynurenine. 5-Hydroxy-L-tryptophan + Oxygen <=> 5-Hydroxy-N-formylkynurenine (R02702, EC 1.13.11.52). Catalysed by indoleamine 2,3-dioxygenase: IDO2.
- 5-Hydroxy-N-formylkynurenine => 5-Hydroxykynurenine. 5-Hydroxy-N-formylkynurenine + H2O <=> 5-Hydroxykynurenine + Formate (R04911, EC 3.5.1.9). Catalysed by arylformamidase: AFMID.
- 5-Hydroxykynurenine => 5-Hydroxykynurenamine. 5-Hydroxykynurenamine + CO2 <=> 5-Hydroxykynurenine (R04909, EC 4.1.1.28). Catalysed by aromatic-L-amino-acid/L-tryptophan decarboxylase: DDC.
- 5-Hydroxykynurenamine => 4,6-Dihydroxyquinoline. 5-Hydroxykynurenamine + H2O + Oxygen <=> 4,6-Dihydroxyquinoline + Ammonia + Hydrogen peroxide + H2O (R04908, EC 1.4.3.4). Catalysed by monoamine oxidase: 103615014, 103615015.
- Serotonin => 5-Hydroxyindoleacetaldehyde. Serotonin + H2O + Oxygen <=> 5-Hydroxyindoleacetaldehyde + Ammonia + Hydrogen peroxide (R02908, EC 1.4.3.4). Catalysed by monoamine oxidase: 103615014, 103615015.
- 5-Hydroxyindoleacetaldehyde => 5-Hydroxyindoleacetate. 5-Hydroxyindoleacetaldehyde + NAD+ + H2O <=> 5-Hydroxyindoleacetate + H+ + NADH (R04903, EC 1.2.1.3). Catalysed by aldehyde dehydrogenase (NAD+): 103613337, 103613414, ALDH2; aldehyde dehydrogenase family 9 member A1: ALDH9A1; aldehyde dehydrogenase family 7 member A1: ALDH7A1.
- 5-Hydroxyindoleacetate => 5-Methoxyindoleacetate. S-Adenosyl-L-methionine + 5-Hydroxyindoleacetate <=> S-Adenosyl-L-homocysteine + 5-Methoxyindoleacetate (R04905, EC 2.1.1.4). Catalysed by acetylserotonin O-methyltransferase: ASMT.
- 5-Hydroxyindoleacetaldehyde => 5-Hydroxyindoleacetate. 5-Hydroxyindoleacetaldehyde + Oxygen + H2O <=> 5-Hydroxyindoleacetate + Hydrogen peroxide (R04904, EC 1.2.3.1). Catalysed by aldehyde oxidase: AOX1 (103612225).
- Serotonin => Formyl-5-hydroxykynurenamine. Serotonin + Oxygen <=> Formyl-5-hydroxykynurenamine (R02909, EC 1.13.11.52). Catalysed by indoleamine 2,3-dioxygenase: IDO2.
- Melatonin => Formyl-N-acetyl-5-methoxykynurenamine. Melatonin + Oxygen <=> Formyl-N-acetyl-5-methoxykynurenamine (R03628, EC 1.13.11.52). Catalysed by indoleamine 2,3-dioxygenase: IDO2.
- Melatonin => 6-Hydroxymelatonin. Melatonin + [Reduced NADPH---hemoprotein reductase] + Oxygen <=> 6-Hydroxymelatonin + [Oxidized NADPH---hemoprotein reductase] + H2O (R03629, EC 1.14.14.1). Catalysed by cytochrome P450 family 1 subfamily B1: 103624139.
- Tryptamine => Indole-3-acetaldehyde. Tryptamine + H2O + Oxygen <=> Indole-3-acetaldehyde + Ammonia + Hydrogen peroxide (R02173, EC 1.4.3.4). Catalysed by monoamine oxidase: 103615014, 103615015.

[Modules complete in this genome]
- Melatonin biosynthesis, animals, tryptophan => serotonin => melatonin (M00037)
- Tryptophan metabolism, tryptophan => kynurenine => 2-aminomuconate (M00038)
